Tricarboxylic acid cycle in Lepidothrix coronata

Class: Carbohydrate metabolism. Proteins placed by automatic annotation (unreviewed entries).

Sub-pathway: isocitrate from oxaloacetate
Step 1 of 2: citrate synthase (unknown stereospecificity) (EC 2.3.3.16); citrate (Si)-synthase (EC 2.3.3.1). Genes: CS (A0A6J0IZX5)
  oxaloacetate + acetyl-CoA + H2O = citrate + CoA + H(+) [RHEA:16845]
Step 2 of 2: aconitate hydratase (EC 4.2.1.3). Genes: ACO2 (A0A6J0I8T0)
  citrate = D-threo-isocitrate [RHEA:10336]

Sub-pathway: succinate from succinyl-CoA (ligase route)
Step 1 of 1: succinate--CoA ligase (ADP-forming) (EC 6.2.1.5). Genes: SUCLA2 (A0A6J0H950)
  succinate + ATP + CoA = succinyl-CoA + ADP + phosphate [RHEA:17661]
Step 1 of 1: succinate--CoA ligase (ADP-forming) (EC 6.2.1.5); succinate--CoA ligase (GDP-forming) (EC 6.2.1.4). Genes: SUCLG1 (A0A6J0IVS9)
  succinate + ATP + CoA = succinyl-CoA + ADP + phosphate [RHEA:17661]
  GTP + succinate + CoA = succinyl-CoA + GDP + phosphate [RHEA:22120]
Step 1 of 1: succinate--CoA ligase (GDP-forming) (EC 6.2.1.4). Genes: SUCLG2 (A0A6J0J8Q7)
  GTP + succinate + CoA = succinyl-CoA + GDP + phosphate [RHEA:22120]

Sub-pathway: fumarate from succinate (eukaryal route)
Step 1 of 1: succinate dehydrogenase (EC 1.3.5.1). Genes: SDHB (A0A6J0ISK0)
  a quinone + succinate = fumarate + a quinol [RHEA:40523]
  (R)-malate + a quinone = enol-oxaloacetate + a quinol [RHEA:79827]
  (S)-malate + a quinone = enol-oxaloacetate + a quinol [RHEA:79831]
Step 1 of 1: succinate dehydrogenase (EC 1.3.5.1). Genes: SDHA (A0A6J0H3T2)
  a quinone + succinate = fumarate + a quinol [RHEA:40523]
  (S)-malate + a quinone = enol-oxaloacetate + a quinol [RHEA:79831]
  (R)-malate + a quinone = enol-oxaloacetate + a quinol [RHEA:79827]
  a ubiquinone + succinate = a ubiquinol + fumarate [RHEA:13713]

Sub-pathway: (S)-malate from fumarate
Step 1 of 1: fumarate hydratase (EC 4.2.1.2). Genes: FH (A0A6J0H3Q6)
  (S)-malate = fumarate + H2O [RHEA:12460]

Not placed at a step:
Other members. Genes: SUCLG2 (A0A6J0J6U0)
